# Lipid metabolism > glycerolipid biosynthesis > phosphatidylethanolamine > CDP-ethanolamine pathway > CTP:phosphorylethanolamine cytidylyltransferase

Organism: Olea europaea
Source: MapMan bin assignment (PLAZA 5.0)

Genes assigned to this bin (3):
- Oeu011823.1
- Oeu026915.3
- Oeu027960.3

Identifier: 5.2.4.1.3
Parent bin: Lipid metabolism > glycerolipid biosynthesis > phosphatidylethanolamine > CDP-ethanolamine pathway
